One subsystem of 2020506.3 (emmamglass/ProbioticsAndWomensHealth), a genome-scale metabolic model of Tetzosporium hominis: 10 reactions and 23 genes.
The model file names no subsystems; reactions are grouped by the subsystem or pathway that their identifiers have in BiGG, VMH, KEGG or MetaCyc, so a group may be only a fragment of its pathway.
Identifiers like ebv:F0358_15315 are KEGG genes, often of other species, which seem to stand in for this genome's matching genes.

1. Glyoxalase Ii, EC 3.1.2.6
   (R)-S-Lactoylglutathione + H2O <-> D-Lactate + GSH + H+  (cytosol)
   Genes: ebv:F0358_15315 or mmar:MODMU_0804 or dap:Dacet_1446 or haxi:HAALTHF_35130n or paek:D3873_03520 or ccb:Clocel_2069 or lyg:C1N55_11990 or ssd:SPSINT_1303 or phx:KGNDJEFE_00345 or dgi:Desgi_2411

2. (R)-S-Lactoylglutathione methylglyoxal-lyase (isomerizing), EC 4.4.1.5
   (R)-S-Lactoylglutathione <-> 2-Oxopropanal + GSH  (cytosol)
   Genes: cohn:KCTCHS21_57290 or paej:H70737_29200 or pcx:LPB68_10060

3. D-Lactaldehyde Dehydrogenase, EC 1.1.1.21, 1.1.1.78, 1.1.1.79
   D-Lactaldehyde + NAD <-> NADH + H+ + 2-Oxopropanal  (cytosol)
   Genes: are:AL755_14445

4. ATP:acetate adenylyltransferase, EC 6.2.1.1
   ATP + Acetate -> Acetyl adenylate + PPi  (cytosol)
   Genes: panc:E2636_14720 or psyh:D0S48_19515

5. Acetyl Adenylate:Coa Acetyltransferase, EC 6.2.1.1
   CoA + Acetyl adenylate <-> AMP + Acetyl-CoA + H+  (cytosol)
   Genes: panc:E2636_14720 or psyh:D0S48_19515

6. Malate Synthase, EC 2.3.3.9, 4.1.3.2
   H2O + Acetyl-CoA + Glyoxalate -> CoA + H+ + L-Malate  (cytosol)
   Genes: psyh:D0S48_11250

7. 'malic' enzyme, EC 1.1.1.38, 1.1.1.39
   L-Malate + NAD <-> NADH + CO2 + Pyruvate  (cytosol)
   Genes: cyi:CBM981_0512 or bamb:BAPNAU_2866 or psyo:PB01_13455

8. NTP:pyruvate O2-phosphotransferase, EC 2.7.1.40
   NTP + Pyruvate <-> NDP + Phosphoenolpyruvate + H+  (cytosol)
   Genes: psyh:D0S48_19850

9. ATP:pyruvate, water phosphotransferase, EC 2.7.9.2
   H2O + ATP + Pyruvate -> Phosphate + AMP + Phosphoenolpyruvate + 3 H+  (cytosol)
   Genes: lmo:lmo0411

10. (S)-Malate:(acceptor) oxidoreductase, EC 1.1.5.4
   FAD + L-Malate <-> Oxaloacetate + FADH2  (cytosol)
   Genes: pchi:PC41400_01285

Genes: cyi:CBM981_0512, bamb:BAPNAU_2866, psyo:PB01_13455, ebv:F0358_15315, mmar:MODMU_0804, dap:Dacet_1446, haxi:HAALTHF_35130n, paek:D3873_03520, ccb:Clocel_2069, lyg:C1N55_11990, ssd:SPSINT_1303, phx:KGNDJEFE_00345, dgi:Desgi_2411, cohn:KCTCHS21_57290, paej:H70737_29200, pcx:LPB68_10060, psyh:D0S48_19850, lmo:lmo0411, panc:E2636_14720, psyh:D0S48_19515, pchi:PC41400_01285, are:AL755_14445, psyh:D0S48_11250

Subsystem: Pyruvate metabolism